# Nicotinate and nicotinamide metabolism - Aureimonas sp. SA4125
KEGG pathway auz00760
Organism: Aureimonas sp. SA4125 (Prokaryotes > Bacteria > Alphaproteobacteria > Aureimonas)
The steps and any description are KEGG's general ones. This genome's genes are matched to them by orthology.
Class: Metabolism > Metabolism of cofactors and vitamins

Reactions
Nicotinate => 6-Hydroxynicotinate. Nicotinate + H2O + 2 Ferricytochrome <=> 6-Hydroxynicotinate + 2 Ferrocytochrome + 2 H+ (R09473, EC 1.17.2.1). Catalysed by nicotinate dehydrogenase subunit A: Sa4125_40740; nicotinate dehydrogenase subunit B: Sa4125_40750.
Maleic acid <=> Fumarate (R01087, EC 5.2.1.1). Catalysed by maleate isomerase: Sa4125_26760.
Nicotinate D-ribonucleotide <=> Deamino-NAD+. ATP + Nicotinate D-ribonucleotide <=> Diphosphate + Deamino-NAD+ (R03005, EC 2.7.7.18). Catalysed by nicotinate-nucleotide adenylyltransferase: nadD (Sa4125_41470).
Deamino-NAD+ => NAD+. ATP + Deamino-NAD+ + Ammonia <=> AMP + Diphosphate + NAD+ (R00189, EC 6.3.1.5). Catalysed by NAD+ synthase: nadE (Sa4125_26530).
Succinate semialdehyde => Succinate. Succinate semialdehyde + NAD+ + H2O <=> Succinate + NADH + H+ (R00713, EC 1.2.1.16). Catalysed by succinate-semialdehyde dehydrogenase / glutarate-semialdehyde dehydrogenase: Sa4125_03830, Sa4125_47030.
Succinate semialdehyde => Succinate. Succinate semialdehyde + NADP+ + H2O <=> Succinate + NADPH + H+ (R00714, EC 1.2.1.16, 1.2.1.79). Catalysed by succinate-semialdehyde dehydrogenase / glutarate-semialdehyde dehydrogenase: Sa4125_03830, Sa4125_47030.
6-Hydroxynicotinate => 6-Oxo-1,4,5,6-tetrahydronicotinate. 6-Hydroxynicotinate + Reduced ferredoxin <=> 6-Oxo-1,4,5,6-tetrahydronicotinate + Oxidized ferredoxin (R03164, EC 1.3.7.1). Catalysed by 6-hydroxynicotinate reductase: Sa4125_40630.
6-Oxo-1,4,5,6-tetrahydronicotinate => 2-Formylglutarate. 6-Oxo-1,4,5,6-tetrahydronicotinate + 2 H2O <=> 2-Formylglutarate + Ammonia (R07984, EC 3.5.2.18). Catalysed by enamidase: Sa4125_40670.
Nicotinate D-ribonucleotide <=> Nicotinate. Nicotinate D-ribonucleotide + Diphosphate + ADP + Orthophosphate <=> Nicotinate + 5-Phospho-alpha-D-ribose 1-diphosphate + ATP + H2O + H+ (R01724, EC 6.3.4.21). Catalysed by nicotinate phosphoribosyltransferase: pncB (Sa4125_38880).
Nicotinate D-ribonucleotide => Nicotinate D-ribonucleoside. Nicotinate D-ribonucleotide + H2O <=> Nicotinate D-ribonucleoside + Orthophosphate (R03346, EC 3.1.3.5). Catalysed by 5'/3'-nucleotidase: surE (Sa4125_18930).
Nicotinate D-ribonucleoside <=> Nicotinate. Nicotinate D-ribonucleoside + Orthophosphate <=> Nicotinate + alpha-D-Ribose 1-phosphate + H+ (R02295, EC 2.4.2.1). Catalysed by purine-nucleoside phosphorylase: deoD (Sa4125_01800).
Deamino-NAD+ => Nicotinate D-ribonucleotide. Deamino-NAD+ + H2O <=> AMP + Nicotinate D-ribonucleotide (R03004, EC 3.6.1.22, 3.6.1.9). Catalysed by NAD+ diphosphatase: Sa4125_02150; nucleoside triphosphate diphosphatase: Sa4125_22020.
Nicotinamide => Nicotinate. Nicotinamide + H2O <=> Nicotinate + Ammonia (R01268, EC 3.5.1.19). Catalysed by nicotinamidase/pyrazinamidase: Sa4125_16600.
NAD+ => Nicotinamide D-ribonucleotide. NAD+ + H2O <=> AMP + Nicotinamide D-ribonucleotide (R00103, EC 3.6.1.22, 3.6.1.9). Catalysed by NAD+ diphosphatase: Sa4125_02150; nucleoside triphosphate diphosphatase: Sa4125_22020.
Nicotinamide D-ribonucleotide <=> NAD+. ATP + Nicotinamide D-ribonucleotide <=> Diphosphate + NAD+ (R00137, EC 2.7.7.18). Catalysed by nicotinate-nucleotide adenylyltransferase: nadD.
NAD+ => NADP+. ATP + NAD+ <=> ADP + NADP+ (R00104, EC 2.7.1.23). Catalysed by NAD+ kinase: nadK (Sa4125_24510).
NAD+ <=> NADP+. NADPH + NAD+ <=> NADP+ + NADH (R00112, EC 1.6.1.1). Catalysed by NAD(P) transhydrogenase: Sa4125_01570.
NAD+ <=> NADP+. NADPH + NAD+ + H+ <=> NADP+ + NADH + H+ (R13176, EC 7.1.1.1). Catalysed by proton-translocating NAD(P)+ transhydrogenase subunit alpha: Sa4125_35860, pntA2 (Sa4125_35870); proton-translocating NAD(P)+ transhydrogenase subunit beta: Sa4125_35850.
Nicotinamide D-ribonucleotide => Nicotinate D-ribonucleotide. Nicotinamide D-ribonucleotide + H2O <=> Nicotinate D-ribonucleotide + Ammonia (R02322, EC 3.5.1.42). Catalysed by nicotinamide-nucleotide amidase: Sa4125_22110.
Nicotinamide D-ribonucleotide => Nicotinamide-beta-riboside. Nicotinamide D-ribonucleotide + H2O <=> Nicotinamide-beta-riboside + Orthophosphate (R02323, EC 3.1.3.5). Catalysed by 5'/3'-nucleotidase: surE.
Nicotinamide-beta-riboside <=> Nicotinamide. Nicotinamide-beta-riboside + Orthophosphate <=> Nicotinamide + alpha-D-Ribose 1-phosphate (R02294, EC 2.4.2.1). Catalysed by purine-nucleoside phosphorylase: deoD.

Compounds on the reference map, across all species
NAD+; NADP+; Pyruvate; Succinate; L-Aspartate; Glycerone phosphate; Fumarate; Nicotinamide; Propanoate; Succinate semialdehyde; Nicotinate; 4-Aminobutanoate; Nicotinamide D-ribonucleotide; Nicotine; Deamino-NAD+; 2,3-Dimethylmaleate; 6-Hydroxynicotinate; (S)-6-Hydroxynicotine; 2,5-Dihydroxypyridine; Nicotinate D-ribonucleotide; 6-Hydroxypseudooxynicotine; Maleic acid; Maleamate; Methylitaconate; 1-Methylnicotinamide; 2-Methyleneglutarate; (R)-6-Hydroxynicotine; 2,6-Dihydroxypyridine; Nicotinamide-beta-riboside; 2,3,6-Trihydroxypyridine; (2R,3S)-2,3-Dimethylmalate; Quinolinate; 6-Oxo-1,4,5,6-tetrahydronicotinate; Nicotinurate; Iminoaspartate; Nicotinate D-ribonucleoside; N1-Methyl-2-pyridone-5-carboxamide; N1-Methyl-4-pyridone-5-carboxamide; 1-Methylpyrrolinium; 2,6-Dihydroxynicotinate; 2,6-Dihydroxypseudooxynicotine; 4-Methylaminobutyrate; 2,6-Dihydroxy-N-methylmyosmine; Blue pigment; 2-Formylglutarate; (R)-Nicotine; (S)-2-(Hydroxymethyl)glutarate; N-Formylmaleamic acid; 4-Oxo-1-(3-pyridyl)-1-butanone; 3-Succinoylpyridine; 6-Hydroxy-3-succinoylpyridine; Pseudooxynicotine; 3,3'-Bipyridine-2,2',5,5',6,6'-hexol; 5-(N-Methyl-4,5-dihydro-1H-pyrrol-2-yl)pyridin-2-ol; N-Methylmyosmine

Related pathways
Citrate cycle (TCA cycle); Alanine, aspartate and glutamate metabolism; Tryptophan metabolism; Pyruvate metabolism; C5-Branched dibasic acid metabolism
